Pathway: Phosphotransferase system (PTS) - Mycoplasma wenyonii
KEGG pathway mwe02060
Organism: Mycoplasma wenyonii (Prokaryotes > Bacteria > Mycoplasmatota > Mycoplasma)
Genes are placed on KEGG's reference pathway by orthology. The organism may not use every step.
Class: Environmental Information Processing > Membrane transport

The phosphoenolpyruvate (PEP)-dependent phosphotransferase system (PTS) is a major mechanism used by bacteria for uptake of carbohydrates, particularly hexoses, hexitols, and disaccharides, where the source of energy is from PEP. The PTS consists of two general components, enzyme I (EI) and histidine phosphocarrier protein (HPr), and of membrane-bound sugar specific permeases (enzymes II). Each enzyme II (EII) complex consists of one or two hydrophobic integral membrane domains (domains C and D) and two hydrophilic domains (domains A and B). EII complexes may exist as distinct proteins or as a single multidomain protein. The PTS catalyzes the uptake of carbohydrates and their conversion into their respective phosphoesters during transport. There are four successive phosphoryl transfers in the PTS. Initial autophosphorylation of EI, using PEP as a substrate, is followed by transfer of the phosphoryl group from EI to HPr. EIIA catalyzes the self-phosphoryl transfer from HPr after which the phosphoryl group is transferred to histidine or cysteine residues of EIIB. The sugar is transported through the membrane-bound EIIC and is phosphorylated by the appropriate sugar-specific EIIB.

[Interactions and regulation (reference wiring, genes placed by orthology)]
  WEN_00350 [ptsI] activates WEN_02030 [ptsH] by phosphorylation.
  WEN_02030 [ptsH] activates the complex of WEN_00050 [crr] + WEN_03260 [ptsG] and WEN_00050 [crr] by phosphorylation.
  The complex of WEN_00050 [crr] + WEN_03260 [ptsG] is linked to D-Glucose 6-phosphate (relation type not given).
  WEN_00050 [crr] is linked to Maltose 6'-phosphate/D-Glucose 6-phosphate (relation type not given).
  WEN_00050 [crr] is linked to Arbutin 6-phosphate/Salicin 6-phosphate/6-Phospho-beta-D-glucosyl-(1,4)-D-glucose (relation type not given).
  WEN_00050 [crr] is linked to N-Acetylmuramic acid 6-phosphate (relation type not given).
  WEN_00050 [crr] is linked to alpha,alpha'-Trehalose 6-phosphate (relation type not given).
  D-Glucose is linked to the complex of WEN_00050 [crr] + WEN_03260 [ptsG] (relation type not given).
  Maltose/D-Glucose is linked to WEN_00050 [crr] (relation type not given).
  Arbutin/Salicin/Cellobiose is linked to WEN_00050 [crr] (relation type not given).
  alpha,alpha-Trehalose is linked to WEN_00050 [crr] (relation type not given).
  N-Acetylmuramate is linked to WEN_00050 [crr] (relation type not given).

[Genes]
  WEN_00350: phosphoenolpyruvate-protein phosphotransferase [K08483; EC 2.7.3.9]
  WEN_02030: phosphocarrier protein HPr [K02784]
  WEN_00050: phosphotransferase system glucose-specific IIA component [K02777; EC 2.7.1.-]
  WEN_03260: phosphoenolpyruvate-dependent sugar phosphotransferase system, IIBC component [K02779; EC 2.7.1.199]
